MapMan bin: Photosynthesis > photophosphorylation > photosystem II > PS-II complex
Species: Arabidopsis thaliana
Database: MapMan bin assignment (MapMan store resource 532)
Identifier: 1.1.1.2
Parent bin: Photosynthesis > photophosphorylation > photosystem II
Child terms with annotated genes: Photosynthesis > photophosphorylation > photosystem II > PS-II complex > reaction center complex (7); Photosynthesis > photophosphorylation > photosystem II > PS-II complex > component PsbTn (2); Photosynthesis > photophosphorylation > photosystem II > PS-II complex > component PsbW (1); Photosynthesis > photophosphorylation > photosystem II > PS-II complex > component PsbX (1); Photosynthesis > photophosphorylation > photosystem II > PS-II complex > component PsbY (1); Photosynthesis > photophosphorylation > photosystem II > PS-II complex > component PsbZ (1); Photosynthesis > photophosphorylation > photosystem II > PS-II complex > oxygen-evolving center (OEC) extrinsic components (6); Photosynthesis > photophosphorylation > photosystem II > PS-II complex > component PsbH (1); Photosynthesis > photophosphorylation > photosystem II > PS-II complex > component PsbJ (1); Photosynthesis > photophosphorylation > photosystem II > PS-II complex > component PsbK (1); Photosynthesis > photophosphorylation > photosystem II > PS-II complex > component PsbL (1); Photosynthesis > photophosphorylation > photosystem II > PS-II complex > component PsbM (1); Photosynthesis > photophosphorylation > photosystem II > PS-II complex > component PsbR (1); Photosynthesis > photophosphorylation > photosystem II > PS-II complex > component PsbTc (1)

Photosynthesis > photophosphorylation > photosystem II > PS-II complex > reaction center complex (7):
psbE, psbB, psbF, psbD, psbC, psbA, psbI

Photosynthesis > photophosphorylation > photosystem II > PS-II complex > component PsbTn (2):
PSBTN, AT1G51400

Photosynthesis > photophosphorylation > photosystem II > PS-II complex > component PsbW (1):
PSBW

Photosynthesis > photophosphorylation > photosystem II > PS-II complex > component PsbX (1):
- PSBX (photosystem II subunit X)

Photosynthesis > photophosphorylation > photosystem II > PS-II complex > component PsbY (1):
- PSBY (photosystem II BY)

Photosynthesis > photophosphorylation > photosystem II > PS-II complex > component PsbZ (1):
- psbZ (photosystem II protein Z)

Photosynthesis > photophosphorylation > photosystem II > PS-II complex > oxygen-evolving center (OEC) extrinsic components (6):
- PSBQA (photosystem II subunit QA)
- PSBO1 (PS II oxygen-evolving complex 1)
- PSBP-2 (photosystem II subunit P-2)
- PSBO2 (photosystem II subunit O-2)
- PSBP-1 (photosystem II subunit P-1)
- PSBQ-2 (photosystem II subunit Q-2)

Photosynthesis > photophosphorylation > photosystem II > PS-II complex > component PsbH (1):
- psbH (photosystem II protein H)

Photosynthesis > photophosphorylation > photosystem II > PS-II complex > component PsbJ (1):
psbJ

Photosynthesis > photophosphorylation > photosystem II > PS-II complex > component PsbK (1):
- psbK (photosystem II protein K)

Photosynthesis > photophosphorylation > photosystem II > PS-II complex > component PsbL (1):
psbL

Photosynthesis > photophosphorylation > photosystem II > PS-II complex > component PsbM (1):
- psbM (photosystem II protein M)

Photosynthesis > photophosphorylation > photosystem II > PS-II complex > component PsbR (1):
PSBR

Photosynthesis > photophosphorylation > photosystem II > PS-II complex > component PsbTc (1):
psbT
